L-homocysteine biosynthesis in Veillonella dispar ATCC 17748

Class: Amino-acid biosynthesis. Proteins placed by automatic annotation (unreviewed entries).

Sub-pathway: L-homocysteine from S-adenosyl-L-homocysteine
Step 1 of 1: adenosylhomocysteinase (EC 3.13.2.1). Genes: ahcY (VEIDISOL_01145, C4FQS7)
  S-adenosyl-L-homocysteine + H2O = L-homocysteine + adenosine [RHEA:21708]
